L-threonine biosynthesis in Veillonella tobetsuensis

Class: Amino-acid biosynthesis. Proteins placed by automatic annotation (unreviewed entries).

Sub-pathway: L-threonine from L-aspartate
Step 1 of 5: aspartate kinase (EC 2.7.2.4). Genes: PAGU1579_15800 (A0A480B8P2)
  L-aspartate + ATP = 4-phospho-L-aspartate + ADP [RHEA:23776]
Step 2 of 5: aspartate-semialdehyde dehydrogenase (EC 1.2.1.11). Genes: asd (PAGU1579_03110, A0A480B760)
  L-aspartate 4-semialdehyde + phosphate + NADP(+) = 4-phospho-L-aspartate + NADPH + H(+) [RHEA:24284]
Step 3 of 5: homoserine dehydrogenase (EC 1.1.1.3). Genes: PAGU1579_15460 (A0A480BC75)
  L-homoserine + NADP(+) = L-aspartate 4-semialdehyde + NADPH + H(+) [RHEA:15761]
Step 4 of 5: homoserine kinase (EC 2.7.1.39). Genes: thrB (PAGU1579_15450, A0A480B8V1)
  L-homoserine + ATP = O-phospho-L-homoserine + ADP + H(+) [RHEA:13985]
